A KEGG organism pathway
Organism: Carassius auratus (goldfish) (Eukaryotes > Animals > Fishes > Cypriniformes)
The steps and any description are KEGG's general ones. This genome's genes are matched to them by orthology.

Reaction sequence 1
1. L-Leucine <=> 4-Methyl-2-oxopentanoate. L-Leucine + 2-Oxoglutarate <=> 4-Methyl-2-oxopentanoate + L-Glutamate (R01090, EC 2.6.1.42). Catalysed by branched-chain amino acid aminotransferase: 113046709, 113047021, 113048036, 113069635.
2. 4-Methyl-2-oxopentanoate + Enzyme N6-(lipoyl)lysine => [Dihydrolipoyllysine-residue (2-methylpropanoyl)transferase] S-(3-methylbutanoyl)dihydrolipoyllysine. 4-Methyl-2-oxopentanoate + Thiamin diphosphate <=> 3-Methyl-1-hydroxybutyl-ThPP + CO2 (R07601, EC 1.2.4.4). Catalysed by 2-oxoisovalerate dehydrogenase E1 component subunit alpha: 113061679, bckdha (113118455); 2-oxoisovalerate dehydrogenase E1 component subunit beta: 113060068. Then: 3-Methyl-1-hydroxybutyl-ThPP + Enzyme N6-(lipoyl)lysine <=> [Dihydrolipoyllysine-residue (2-methylpropanoyl)transferase] S-(3-methylbutanoyl)dihydrolipoyllysine + Thiamin diphosphate (R07602, EC 1.2.4.4). Catalysed by 2-oxoisovalerate dehydrogenase E1 component subunit alpha: 113061679, bckdha; 2-oxoisovalerate dehydrogenase E1 component subunit beta: 113060068.
3. [Dihydrolipoyllysine-residue (2-methylpropanoyl)transferase] S-(3-methylbutanoyl)dihydrolipoyllysine => 3-Methylbutanoyl-CoA + Enzyme N6-(dihydrolipoyl)lysine. 3-Methylbutanoyl-CoA + Enzyme N6-(dihydrolipoyl)lysine <=> CoA + [Dihydrolipoyllysine-residue (2-methylpropanoyl)transferase] S-(3-methylbutanoyl)dihydrolipoyllysine (R04097, EC 2.3.1.168). Catalysed by 2-oxoisovalerate dehydrogenase E2 component (dihydrolipoyl transacylase): 113040124, 113046028, dbt (113064899).
4. Enzyme N6-(dihydrolipoyl)lysine => Enzyme N6-(lipoyl)lysine. Enzyme N6-(dihydrolipoyl)lysine + NAD+ <=> Enzyme N6-(lipoyl)lysine + NADH + H+ (R07618, EC 1.8.1.4). Catalysed by dihydrolipoyl dehydrogenase: dld (113043389), 113066987.
5. From the product of step 3: 3-Methylbutanoyl-CoA => 3-Methylcrotonyl-CoA. 3-Methylbutanoyl-CoA + FAD <=> 3-Methylcrotonyl-CoA + FADH2 (R04095, EC 1.3.8.4, 1.3.8.7). Catalysed by acyl-CoA dehydrogenase: acadm (113045937), 113117377; isovaleryl-CoA dehydrogenase: ivd (113060602), 113076260, 113082605, 113117361.
6. 3-Methylcrotonyl-CoA => 3-Methylglutaconyl-CoA. ATP + 3-Methylcrotonyl-CoA + HCO3- <=> ADP + Orthophosphate + 3-Methylglutaconyl-CoA (R04138, EC 6.4.1.4). Catalysed by 3-methylcrotonyl-CoA carboxylase alpha subunit: mccc1 (113039785); 3-methylcrotonyl-CoA carboxylase beta subunit: 113049193, 113078774, 113107074.
7. 3-Methylglutaconyl-CoA <=> (S)-3-Hydroxy-3-methylglutaryl-CoA. (S)-3-Hydroxy-3-methylglutaryl-CoA <=> 3-Methylglutaconyl-CoA + H2O (R02085, EC 4.2.1.18). Catalysed by methylglutaconyl-CoA hydratase: auh (113109555).
8. (S)-3-Hydroxy-3-methylglutaryl-CoA => Acetoacetate. (S)-3-Hydroxy-3-methylglutaryl-CoA <=> Acetyl-CoA + Acetoacetate (R01360, EC 4.1.3.4). Catalysed by hydroxymethylglutaryl-CoA lyase: hmgcll1 (113057366), 113095744, 113117234.

Reaction sequence 2
1. Propanoyl-CoA => (S)-Methylmalonyl-CoA. ATP + Propanoyl-CoA + HCO3- <=> ADP + Orthophosphate + (S)-Methylmalonyl-CoA (R01859, EC 6.4.1.3). Catalysed by propionyl-CoA carboxylase alpha subunit: pcca (113044387), 113071307; propionyl-CoA carboxylase beta subunit: pccb (113045916), 113116469.
2. (S)-Methylmalonyl-CoA <=> (R)-Methylmalonyl-CoA. (R)-Methylmalonyl-CoA <=> (S)-Methylmalonyl-CoA (R02765, EC 5.1.99.1). Catalysed by methylmalonyl-CoA/ethylmalonyl-CoA epimerase: mcee (113105946).
3. (R)-Methylmalonyl-CoA <=> Succinyl-CoA (R00833, EC 5.4.99.2). Catalysed by methylmalonyl-CoA mutase: 113092575, 113120482.

Further reactions
  3-Methyl-2-oxobutanoic acid + Thiamin diphosphate => 2-Methyl-1-hydroxypropyl-ThPP. 3-Methyl-2-oxobutanoic acid + Thiamin diphosphate <=> 2-Methyl-1-hydroxypropyl-ThPP + CO2 (R07599, EC 1.2.4.4). Catalysed by 2-oxoisovalerate dehydrogenase E1 component subunit alpha: 113061679, bckdha; 2-oxoisovalerate dehydrogenase E1 component subunit beta: 113060068.
  2-Methyl-1-hydroxypropyl-ThPP + Enzyme N6-(lipoyl)lysine <=> [Dihydrolipoyllysine-residue (2-methylpropanoyl)transferase] S-(2-methylpropanoyl)dihydrolipoyllysine + Thiamin diphosphate (R07600, EC 1.2.4.4). Catalysed by 2-oxoisovalerate dehydrogenase E1 component subunit alpha: 113061679, bckdha; 2-oxoisovalerate dehydrogenase E1 component subunit beta: 113060068.
  (S)-3-Methyl-2-oxopentanoic acid + Thiamin diphosphate => 2-Methyl-1-hydroxybutyl-ThPP. (S)-3-Methyl-2-oxopentanoic acid + Thiamin diphosphate <=> 2-Methyl-1-hydroxybutyl-ThPP + CO2 (R07603, EC 1.2.4.4). Catalysed by 2-oxoisovalerate dehydrogenase E1 component subunit alpha: 113061679, bckdha; 2-oxoisovalerate dehydrogenase E1 component subunit beta: 113060068.
  Enzyme N6-(lipoyl)lysine + 2-Methyl-1-hydroxybutyl-ThPP => [Dihydrolipoyllysine-residue (2-methylpropanoyl)transferase] S-(2-methylbutanoyl)dihydrolipoyllysine + Thiamin diphosphate. 2-Methyl-1-hydroxybutyl-ThPP + Enzyme N6-(lipoyl)lysine <=> [Dihydrolipoyllysine-residue (2-methylpropanoyl)transferase] S-(2-methylbutanoyl)dihydrolipoyllysine + Thiamin diphosphate (R07604, EC 1.2.4.4). Catalysed by 2-oxoisovalerate dehydrogenase E1 component subunit alpha: 113061679, bckdha; 2-oxoisovalerate dehydrogenase E1 component subunit beta: 113060068.
  [Dihydrolipoyllysine-residue (2-methylpropanoyl)transferase] S-(2-methylbutanoyl)dihydrolipoyllysine => (S)-2-Methylbutanoyl-CoA + Enzyme N6-(dihydrolipoyl)lysine. (S)-2-Methylbutanoyl-CoA + Enzyme N6-(dihydrolipoyl)lysine <=> CoA + [Dihydrolipoyllysine-residue (2-methylpropanoyl)transferase] S-(2-methylbutanoyl)dihydrolipoyllysine (R03174, EC 2.3.1.168). Catalysed by 2-oxoisovalerate dehydrogenase E2 component (dihydrolipoyl transacylase): 113040124, 113046028, dbt.
  (S)-2-Methylbutanoyl-CoA => 2-Methylbut-2-enoyl-CoA. (S)-2-Methylbutanoyl-CoA + Acceptor <=> 2-Methylbut-2-enoyl-CoA + Reduced acceptor (R03172, EC 1.3.8.1, 1.3.8.5, 1.3.8.7). Catalysed by butyryl-CoA dehydrogenase: acads (113110292); acyl-CoA dehydrogenase: acadm, 113117377; short-chain 2-methylacyl-CoA dehydrogenase: 113055802, 113055901.
  2-Methylbut-2-enoyl-CoA => (2S,3S)-3-Hydroxy-2-methylbutanoyl-CoA. (2S,3S)-3-Hydroxy-2-methylbutanoyl-CoA <=> 2-Methylbut-2-enoyl-CoA + H2O (R04204, EC 4.2.1.17). Catalysed by enoyl-CoA hydratase: echs1 (113056990), 113112716; enoyl-CoA hydratase / 3-hydroxyacyl-CoA dehydrogenase / 3,2-trans-enoyl-CoA isomerase: ehhadh (113108839); enoyl-CoA hydratase / long-chain 3-hydroxyacyl-CoA dehydrogenase: 113060497, hadhaa (113075076), hadhab (113117304).
  (2S,3S)-3-Hydroxy-2-methylbutanoyl-CoA <=> 2-Methylacetoacetyl-CoA. (2S,3S)-3-Hydroxy-2-methylbutanoyl-CoA + NAD+ <=> 2-Methylacetoacetyl-CoA + NADH + H+ (R04203, EC 1.1.1.178, 1.1.1.35). Catalysed by 3-hydroxyacyl-CoA dehydrogenase: 113044021, 113044057; enoyl-CoA hydratase / 3-hydroxyacyl-CoA dehydrogenase / 3,2-trans-enoyl-CoA isomerase: ehhadh; 3-hydroxyacyl-CoA dehydrogenase / 3-hydroxy-2-methylbutyryl-CoA dehydrogenase: hsd17b10 (113069104), 113094765.
  2-Methylacetoacetyl-CoA => Propanoyl-CoA + Acetyl-CoA. Propanoyl-CoA + Acetyl-CoA <=> CoA + 2-Methylacetoacetyl-CoA (R00927, EC 2.3.1.16). Catalysed by acetyl-CoA acyltransferase 2: acaa2 (113106963); acetyl-CoA acyltransferase: 113075079, 113120633, 113120669; acetyl-CoA acyltransferase 1: acaa1 (113066299).
  Acetyl-CoA <=> Acetoacetyl-CoA. 2 Acetyl-CoA <=> CoA + Acetoacetyl-CoA (R00238, EC 2.3.1.16, 2.3.1.9). Catalysed by acetyl-CoA C-acetyltransferase: 113054509, 113062791, 113069601, 113110014, acat2 (113120792); acetyl-CoA acyltransferase 2: acaa2; acetyl-CoA acyltransferase: 113075079, 113120633, 113120669; acetyl-CoA acyltransferase 1: acaa1.
  Acetyl-CoA + Acetoacetyl-CoA => (S)-3-Hydroxy-3-methylglutaryl-CoA. (S)-3-Hydroxy-3-methylglutaryl-CoA + CoA <=> Acetyl-CoA + H2O + Acetoacetyl-CoA (R01978, EC 2.3.3.10). Catalysed by hydroxymethylglutaryl-CoA synthase: 113053990, hmgcs1 (113109545).
  [Dihydrolipoyllysine-residue (2-methylpropanoyl)transferase] S-(2-methylpropanoyl)dihydrolipoyllysine => 2-Methylpropanoyl-CoA + Enzyme N6-(dihydrolipoyl)lysine. 2-Methylpropanoyl-CoA + Enzyme N6-(dihydrolipoyl)lysine <=> CoA + [Dihydrolipoyllysine-residue (2-methylpropanoyl)transferase] S-(2-methylpropanoyl)dihydrolipoyllysine (R02662, EC 2.3.1.168). Catalysed by 2-oxoisovalerate dehydrogenase E2 component (dihydrolipoyl transacylase): 113040124, 113046028, dbt.
  2-Methylpropanoyl-CoA => 2-Methylprop-2-enoyl-CoA. 2-Methylpropanoyl-CoA + Acceptor <=> 2-Methylprop-2-enoyl-CoA + Reduced acceptor (R02661, EC 1.3.8.1, 1.3.8.5, 1.3.8.7, 1.3.99.-). Catalysed by butyryl-CoA dehydrogenase: acads; acyl-CoA dehydrogenase: acadm, 113117377; short-chain 2-methylacyl-CoA dehydrogenase: 113055802, 113055901; isobutyryl-CoA dehydrogenase: acad8 (113058370).
  2-Methylprop-2-enoyl-CoA => (S)-3-Hydroxyisobutyryl-CoA. 2-Methylprop-2-enoyl-CoA + H2O <=> (S)-3-Hydroxyisobutyryl-CoA (R04224, EC 4.2.1.17). Catalysed by enoyl-CoA hydratase: echs1, 113112716; enoyl-CoA hydratase / 3-hydroxyacyl-CoA dehydrogenase / 3,2-trans-enoyl-CoA isomerase: ehhadh; enoyl-CoA hydratase / long-chain 3-hydroxyacyl-CoA dehydrogenase: 113060497, hadhaa, hadhab.
  (S)-3-Hydroxyisobutyryl-CoA => (S)-3-Hydroxyisobutyrate. (S)-3-Hydroxyisobutyryl-CoA + H2O <=> CoA + (S)-3-Hydroxyisobutyrate (R05064, EC 3.1.2.4). Catalysed by 3-hydroxyisobutyryl-CoA hydrolase: 113053027, hibch (113108368).
  (S)-3-Hydroxyisobutyrate <=> (S)-Methylmalonate semialdehyde. (S)-3-Hydroxyisobutyrate + NAD+ <=> (S)-Methylmalonate semialdehyde + NADH + H+ (R05066, EC 1.1.1.31). Catalysed by 3-hydroxyisobutyrate dehydrogenase: 113060174, 113062272, 113069990, hibadhb (113116266), 113120059.
  (S)-Methylmalonate semialdehyde => Methylmalonate. (S)-Methylmalonate semialdehyde + NAD+ + H2O <=> Methylmalonate + NADH + H+ (R03869, EC 1.2.1.3). Catalysed by aldehyde dehydrogenase (NAD+): 113038158, 113045885, 113047182, 113047186, aldh3a2b (113070070), aldh2.2 (113094266), aldh3a1 (113115132), aldh3a2a (113115133); aldehyde dehydrogenase family 9 member A1: aldh9a1b (113046048), 113069931, 113107227; aldehyde dehydrogenase family 7 member A1: aldh7a1 (113109506).
  Methylmalonate => (R)-Methylmalonyl-CoA. Methylmalonate + CoA + ATP <=> (R)-Methylmalonyl-CoA + AMP + Diphosphate (R03383, EC 6.2.1.-). Catalysed by malonyl-CoA/methylmalonyl-CoA synthetase: acsf3 (113106348).
  (S)-Methylmalonate semialdehyde => Methylmalonate. Methylmalonate + Hydrogen peroxide <=> (S)-Methylmalonate semialdehyde + Oxygen + H2O (R03871, EC 1.2.3.1). Catalysed by aldehyde oxidase: aox5 (113040179), aox6 (113064802).
  3-Methylcrotonyl-CoA <=> 3-Hydroxyisovaleryl-CoA. 3-Hydroxyisovaleryl-CoA <=> 3-Methylcrotonyl-CoA + H2O (R04137, EC 4.2.1.17). Catalysed by enoyl-CoA hydratase: echs1, 113112716; enoyl-CoA hydratase / 3-hydroxyacyl-CoA dehydrogenase / 3,2-trans-enoyl-CoA isomerase: ehhadh; enoyl-CoA hydratase / long-chain 3-hydroxyacyl-CoA dehydrogenase: 113060497, hadhaa, hadhab.
  Acetoacetate <=> Acetoacetyl-CoA. Succinyl-CoA + Acetoacetate <=> Succinate + Acetoacetyl-CoA (R00410, EC 2.8.3.5). Catalysed by 3-oxoacid CoA-transferase: 113038640, 113038910, 113096336, oxct1a (113107688).
  Acetoacetate => Acetoacetyl-CoA. ATP + Acetoacetate + CoA <=> AMP + Diphosphate + Acetoacetyl-CoA (R01357, EC 6.2.1.16). Catalysed by acetoacetyl-CoA synthetase: 113048971, 113075830.
  L-Valine <=> 3-Methyl-2-oxobutanoic acid. L-Valine + 2-Oxoglutarate <=> 3-Methyl-2-oxobutanoic acid + L-Glutamate (R01214, EC 2.6.1.42). Catalysed by branched-chain amino acid aminotransferase: 113046709, 113047021, 113048036, 113069635.
  (R)-3-Amino-2-methylpropanoate <=> 2-Methyl-3-oxopropanoate. (R)-3-Amino-2-methylpropanoate + Pyruvate <=> 2-Methyl-3-oxopropanoate + L-Alanine (R02050, EC 2.6.1.40). Catalysed by alanine-glyoxylate transaminase / (R)-3-amino-2-methylpropionate-pyruvate transaminase: agxt2 (113038862), 113063715.
  2-Methyl-3-oxopropanoate => Propanoyl-CoA. 2-Methyl-3-oxopropanoate + CoA + NAD+ <=> Propanoyl-CoA + CO2 + NADH + H+ (R00922, EC 1.2.1.27). Catalysed by malonate-semialdehyde dehydrogenase (acetylating) / methylmalonate-semialdehyde dehydrogenase: 113060523, 113117074.
  L-Isoleucine => (S)-3-Methyl-2-oxopentanoic acid. L-Isoleucine + H2O + Oxygen <=> (S)-3-Methyl-2-oxopentanoic acid + Ammonia + Hydrogen peroxide (R02197, EC 1.4.3.2). Catalysed by L-amino-acid oxidase: 113058421, il4i1 (113115537).
  L-Isoleucine <=> (S)-3-Methyl-2-oxopentanoic acid. L-Isoleucine + 2-Oxoglutarate <=> (S)-3-Methyl-2-oxopentanoic acid + L-Glutamate (R02199, EC 2.6.1.42). Catalysed by branched-chain amino acid aminotransferase: 113046709, 113047021, 113048036, 113069635.
  L-3-Aminoisobutanoate <=> (S)-Methylmalonate semialdehyde. L-3-Aminoisobutanoate + 2-Oxoglutarate <=> (S)-Methylmalonate semialdehyde + L-Glutamate (R04188, EC 2.6.1.22). Catalysed by 4-aminobutyrate aminotransferase / (S)-3-amino-2-methylpropionate transaminase: abat (113043039), abat (113046986).

This pathway is Valine, leucine and isoleucine degradation - Carassius auratus (goldfish).
KEGG pathway caua00280
Class: Metabolism > Amino acid metabolism

Modules complete in this genome
  Leucine degradation, leucine => acetoacetate + acetyl-CoA (M00036)
  Propanoyl-CoA metabolism, propanoyl-CoA => succinyl-CoA (M00741)
